Isopentenyl diphosphate biosynthesis via DXP pathway in Erwinia piriflorinigrans CFBP 5888

Class: Isoprenoid biosynthesis. Proteins placed by automatic annotation (unreviewed entries).

Sub-pathway: isopentenyl diphosphate from 1-deoxy-D-xylulose 5-phosphate
Step 1 of 6: 1-deoxy-D-xylulose-5-phosphate reductoisomerase (EC 1.1.1.267). Genes: ispC (EPIR_2806, V5ZB40)
  2-C-methyl-D-erythritol 4-phosphate + NADP(+) = 1-deoxy-D-xylulose 5-phosphate + NADPH + H(+) [RHEA:13717]
Step 2 of 6: 2-C-methyl-D-erythritol 4-phosphate cytidylyltransferase (EC 2.7.7.60). Genes: ispD (EPIR_0834, V5Z5E6)
  2-C-methyl-D-erythritol 4-phosphate + CTP + H(+) = 4-CDP-2-C-methyl-D-erythritol + diphosphate [RHEA:13429]
Step 3 of 6: 4-(cytidine 5'-diphospho)-2-C-methyl-D-erythritol kinase (EC 2.7.1.148). Genes: ispE (EPIR_1742, V5Z703)
  4-CDP-2-C-methyl-D-erythritol + ATP = 4-CDP-2-C-methyl-D-erythritol 2-phosphate + ADP + H(+) [RHEA:18437]
Step 4 of 6: 2-C-methyl-D-erythritol 2,4-cyclodiphosphate synthase (EC 4.6.1.12). Genes: ispF (EPIR_0835, V5Z5A7)
  4-CDP-2-C-methyl-D-erythritol 2-phosphate = 2-C-methyl-D-erythritol 2,4-cyclic diphosphate + CMP [RHEA:23864]
Step 5 of 6: (E)-4-hydroxy-3-methylbut-2-enyl-diphosphate synthase (flavodoxin) (EC 1.17.7.3). Genes: ispG (EPIR_2665, V5Z9K0)
  (2E)-4-hydroxy-3-methylbut-2-enyl diphosphate + oxidized [flavodoxin] + H2O + 2 H(+) = 2-C-methyl-D-erythritol 2,4-cyclic diphosphate + reduced [flavodoxin] [RHEA:43604]
Step 6 of 6: 4-hydroxy-3-methylbut-2-enyl diphosphate reductase (EC 1.17.7.4). Genes: ispH (EPIR_2971, V5ZBL7)
  dimethylallyl diphosphate + 2 oxidized [2Fe-2S]-[ferredoxin] + H2O = (2E)-4-hydroxy-3-methylbut-2-enyl diphosphate + 2 reduced [2Fe-2S]-[ferredoxin] + 2 H(+) [RHEA:24825]
  isopentenyl diphosphate + 2 oxidized [2Fe-2S]-[ferredoxin] + H2O = (2E)-4-hydroxy-3-methylbut-2-enyl diphosphate + 2 reduced [2Fe-2S]-[ferredoxin] + 2 H(+) [RHEA:24488]
